AGORA2 Escherichia coli 536A: Starch and sucrose metabolism
Organism: Escherichia coli 536A
18 reactions and 15 genes.

1. Amylomaltase (maltotriose), EC 2.4.1.25
   Maltose + maltotriose -> D-glucose + Maltotetraose  (cytosol)
   Genes: Escherichia_coli_536A__.RAST.CDS.3750

2. Amylomaltase (maltotetraose), EC 2.4.1.25
   Maltose + Maltotetraose -> D-glucose + maltopentaose  (cytosol)
   Genes: Escherichia_coli_536A__.RAST.CDS.3750

3. Amylomaltase (maltopentaose), EC 2.4.1.25
   Maltose + maltopentaose -> D-glucose + Maltohexaose  (cytosol)
   Genes: Escherichia_coli_536A__.RAST.CDS.3750

4. Amylomaltase (maltohexaose), EC 2.4.1.25
   Maltose + Maltohexaose -> D-glucose + maltoheptaose  (cytosol)
   Genes: Escherichia_coli_536A__.RAST.CDS.3750

5. Maltodextrin phosphorylase (maltoheptaose), EC 2.4.1.1
   maltoheptaose + phosphate <-> D-Glucose 1-phosphate + Maltohexaose  (cytosol)
   Genes: Escherichia_coli_536A__.RAST.CDS.3751

6. Maltodextrin phosphorylase (maltopentaose), EC 2.4.1.1
   maltopentaose + phosphate <-> D-Glucose 1-phosphate + Maltotetraose  (cytosol)
   Genes: Escherichia_coli_536A__.RAST.CDS.3751

7. Maltodextrin phosphorylase (maltohexaose), EC 2.4.1.1
   Maltohexaose + phosphate <-> D-Glucose 1-phosphate + maltopentaose  (cytosol)
   Genes: Escherichia_coli_536A__.RAST.CDS.3751

8. 1,4-beta-D-Glucan glucohydrolase, reversible, EC 3.2.1.21
   cellobiose + H2O <-> 2 beta D-glucose  (cytosol)
   Genes: Escherichia_coli_536A__.RAST.CDS.4738

9. glycogen synthase (ADPGlc), EC 2.4.1.21
   ADP alpha-D-glucoside(2-) -> ADP + Glycogen + H+  (cytosol)
   Genes: Escherichia_coli_536A__.RAST.CDS.3768

10. glycogen phosphorylase
   Glycogen + phosphate -> D-Glucose 1-phosphate  (cytosol)
   Genes: Escherichia_coli_536A__.RAST.CDS.3751 or Escherichia_coli_536A__.RAST.CDS.3767

11. Alpha-Glucosidase, EC 3.2.1.20
   H2O + Maltose -> 2 D-glucose  (cytosol)
   Genes: Escherichia_coli_536A__.RAST.CDS.1867 or Escherichia_coli_536A__.RAST.CDS.2923

12. maltose-6-phosphate hydrolase, EC 3.2.1.122
   H2O + Maltose 6-phosphate -> D-Glucose 6-phosphate + D-glucose  (cytosol)
   Genes: Escherichia_coli_536A__.RAST.CDS.2015

13. alpha,alpha-trehalose-phosphate synthase (UDP-forming), EC 2.4.1.15
   D-Glucose 6-phosphate + UDPglucose -> H+ + alpha,alpha-Trehalose 6-phosphate + UDP  (cytosol)
   Genes: Escherichia_coli_536A__.RAST.CDS.2326

14. trehalose-6-phosphate hydrolase, EC 3.2.1.93
   H2O + alpha,alpha-Trehalose 6-phosphate -> D-Glucose 6-phosphate + D-glucose  (cytosol)
   Genes: Escherichia_coli_536A__.RAST.CDS.248

15. trehalose-phosphatase, EC 3.1.3.12
   H2O + alpha,alpha-Trehalose 6-phosphate -> phosphate + Trehalose  (cytosol)
   Genes: Escherichia_coli_536A__.RAST.CDS.2327

16. Alpha, Alpha-Trehalase, EC 3.2.1.28
   H2O + Trehalose -> 2 D-glucose  (cytosol)
   Genes: Escherichia_coli_536A__.RAST.CDS.867 or Escherichia_coli_536A__.RAST.CDS.1002

17. maltose O-acetyltransferase, EC 2.3.1.79
   Acetyl-CoA + Maltose <-> Acetyl-maltose + CoA  (cytosol)
   Genes: Escherichia_coli_536A__.RAST.CDS.2984

18. UDPglucose Pyrophosphohydrolase, EC 3.6.1.45, 3.6.1.8, 3.6.1.9
   H2O + UDPglucose -> D-Glucose 1-phosphate + 2 H+ + UMP  (cytosol)
   Genes: Escherichia_coli_536A__.RAST.CDS.3005